Pathway: Valine, leucine and isoleucine degradation - Hyphococcus formosus
KEGG pathway hfo00280
Organism: Hyphococcus formosus (Prokaryotes > Bacteria > Alphaproteobacteria > Hyphococcus)
Derived from the reference map by orthology, which does not show that the pathway is active here.
Only part of this genome's gene assignments is listed here.
Class: Metabolism > Amino acid metabolism

## Leucine degradation, leucine => acetoacetate + acetyl-CoA (module M00036, complete in this genome)
(1) L-Leucine <=> 4-Methyl-2-oxopentanoate. Reaction R01090.
(2) 4-Methyl-2-oxopentanoate + Enzyme N6-(lipoyl)lysine => [Dihydrolipoyllysine-residue (2-methylpropanoyl)transferase] S-(3-methylbutanoyl)dihydrolipoyllysine. 4-Methyl-2-oxopentanoate + Thiamin diphosphate <=> 3-Methyl-1-hydroxybutyl-ThPP + CO2 (R07601, EC 1.2.4.4). Catalysed by 2-oxoisovalerate dehydrogenase E1 component subunit beta: ABFZ83_01270. Then: 3-Methyl-1-hydroxybutyl-ThPP + Enzyme N6-(lipoyl)lysine <=> [Dihydrolipoyllysine-residue (2-methylpropanoyl)transferase] S-(3-methylbutanoyl)dihydrolipoyllysine + Thiamin diphosphate (R07602, EC 1.2.4.4). Catalysed by 2-oxoisovalerate dehydrogenase E1 component subunit beta: ABFZ83_01270.
(3) [Dihydrolipoyllysine-residue (2-methylpropanoyl)transferase] S-(3-methylbutanoyl)dihydrolipoyllysine => 3-Methylbutanoyl-CoA + Enzyme N6-(dihydrolipoyl)lysine. Reaction R04097.
(4) Enzyme N6-(dihydrolipoyl)lysine => Enzyme N6-(lipoyl)lysine. Enzyme N6-(dihydrolipoyl)lysine + NAD+ <=> Enzyme N6-(lipoyl)lysine + NADH + H+ (R07618, EC 1.8.1.4). Catalysed by dihydrolipoyl dehydrogenase: lpdA (ABFZ83_01280), lpdA (ABFZ83_04080), lpdA (ABFZ83_10540).
(5) From the product of step 3: 3-Methylbutanoyl-CoA => 3-Methylcrotonyl-CoA. 3-Methylbutanoyl-CoA + FAD <=> 3-Methylcrotonyl-CoA + FADH2 (R04095, EC 1.3.8.7). Catalysed by acyl-CoA dehydrogenase: ABFZ83_10935.
(6) 3-Methylcrotonyl-CoA => 3-Methylglutaconyl-CoA. Reaction R04138.
(7) 3-Methylglutaconyl-CoA <=> (S)-3-Hydroxy-3-methylglutaryl-CoA. Reaction R02085.
(8) (S)-3-Hydroxy-3-methylglutaryl-CoA => Acetoacetate. Reaction R01360.

## Further reactions
  3-Methyl-2-oxobutanoic acid + Thiamin diphosphate => 2-Methyl-1-hydroxypropyl-ThPP. 3-Methyl-2-oxobutanoic acid + Thiamin diphosphate <=> 2-Methyl-1-hydroxypropyl-ThPP + CO2 (R07599, EC 1.2.4.4). Catalysed by 2-oxoisovalerate dehydrogenase E1 component subunit beta: ABFZ83_01270.
  2-Methyl-1-hydroxypropyl-ThPP + Enzyme N6-(lipoyl)lysine <=> [Dihydrolipoyllysine-residue (2-methylpropanoyl)transferase] S-(2-methylpropanoyl)dihydrolipoyllysine + Thiamin diphosphate (R07600, EC 1.2.4.4). Catalysed by 2-oxoisovalerate dehydrogenase E1 component subunit beta: ABFZ83_01270.
  (S)-3-Methyl-2-oxopentanoic acid + Thiamin diphosphate => 2-Methyl-1-hydroxybutyl-ThPP. (S)-3-Methyl-2-oxopentanoic acid + Thiamin diphosphate <=> 2-Methyl-1-hydroxybutyl-ThPP + CO2 (R07603, EC 1.2.4.4). Catalysed by 2-oxoisovalerate dehydrogenase E1 component subunit beta: ABFZ83_01270.
  Enzyme N6-(lipoyl)lysine + 2-Methyl-1-hydroxybutyl-ThPP => [Dihydrolipoyllysine-residue (2-methylpropanoyl)transferase] S-(2-methylbutanoyl)dihydrolipoyllysine + Thiamin diphosphate. 2-Methyl-1-hydroxybutyl-ThPP + Enzyme N6-(lipoyl)lysine <=> [Dihydrolipoyllysine-residue (2-methylpropanoyl)transferase] S-(2-methylbutanoyl)dihydrolipoyllysine + Thiamin diphosphate (R07604, EC 1.2.4.4). Catalysed by 2-oxoisovalerate dehydrogenase E1 component subunit beta: ABFZ83_01270.
  (S)-2-Methylbutanoyl-CoA => 2-Methylbut-2-enoyl-CoA. (S)-2-Methylbutanoyl-CoA + Acceptor <=> 2-Methylbut-2-enoyl-CoA + Reduced acceptor (R03172, EC 1.3.8.7). Catalysed by acyl-CoA dehydrogenase: ABFZ83_10935.
  2-Methylbut-2-enoyl-CoA => (2S,3S)-3-Hydroxy-2-methylbutanoyl-CoA. (2S,3S)-3-Hydroxy-2-methylbutanoyl-CoA <=> 2-Methylbut-2-enoyl-CoA + H2O (R04204, EC 4.2.1.17). Catalysed by 3-hydroxyacyl-CoA dehydrogenase / enoyl-CoA hydratase / 3-hydroxybutyryl-CoA epimerase: ABFZ83_05200.
  (2S,3S)-3-Hydroxy-2-methylbutanoyl-CoA <=> 2-Methylacetoacetyl-CoA. (2S,3S)-3-Hydroxy-2-methylbutanoyl-CoA + NAD+ <=> 2-Methylacetoacetyl-CoA + NADH + H+ (R04203, EC 1.1.1.35). Catalysed by 3-hydroxyacyl-CoA dehydrogenase / enoyl-CoA hydratase / 3-hydroxybutyryl-CoA epimerase: ABFZ83_05200.
  2-Methylacetoacetyl-CoA => Propanoyl-CoA + Acetyl-CoA. Propanoyl-CoA + Acetyl-CoA <=> CoA + 2-Methylacetoacetyl-CoA (R00927, EC 2.3.1.16). Catalysed by acetyl-CoA acyltransferase: ABFZ83_09660.
  Acetyl-CoA <=> Acetoacetyl-CoA. 2 Acetyl-CoA <=> CoA + Acetoacetyl-CoA (R00238, EC 2.3.1.16, 2.3.1.9). Catalysed by acetyl-CoA C-acetyltransferase: ABFZ83_03320; acetyl-CoA acyltransferase: ABFZ83_09660.
  2-Methylpropanoyl-CoA => 2-Methylprop-2-enoyl-CoA. 2-Methylpropanoyl-CoA + Acceptor <=> 2-Methylprop-2-enoyl-CoA + Reduced acceptor (R02661, EC 1.3.8.7). Catalysed by acyl-CoA dehydrogenase: ABFZ83_10935.
  2-Methylprop-2-enoyl-CoA => (S)-3-Hydroxyisobutyryl-CoA. 2-Methylprop-2-enoyl-CoA + H2O <=> (S)-3-Hydroxyisobutyryl-CoA (R04224, EC 4.2.1.17). Catalysed by 3-hydroxyacyl-CoA dehydrogenase / enoyl-CoA hydratase / 3-hydroxybutyryl-CoA epimerase: ABFZ83_05200.
  (S)-3-Hydroxyisobutyrate <=> (S)-Methylmalonate semialdehyde. (S)-3-Hydroxyisobutyrate + NAD+ <=> (S)-Methylmalonate semialdehyde + NADH + H+ (R05066, EC 1.1.1.31). Catalysed by 3-hydroxyisobutyrate dehydrogenase: mmsB (ABFZ83_06925).
  3-Methylcrotonyl-CoA <=> 3-Hydroxyisovaleryl-CoA. 3-Hydroxyisovaleryl-CoA <=> 3-Methylcrotonyl-CoA + H2O (R04137, EC 4.2.1.17). Catalysed by 3-hydroxyacyl-CoA dehydrogenase / enoyl-CoA hydratase / 3-hydroxybutyryl-CoA epimerase: ABFZ83_05200.
  L-3-Aminoisobutanoate <=> (S)-Methylmalonate semialdehyde. L-3-Aminoisobutanoate + 2-Oxoglutarate <=> (S)-Methylmalonate semialdehyde + L-Glutamate (R04188, EC 2.6.1.22). Catalysed by 4-aminobutyrate aminotransferase / (S)-3-amino-2-methylpropionate transaminase / 5-aminovalerate transaminase: gabT (ABFZ83_07340).

## Modules complete in this genome
  Leucine degradation, leucine => acetoacetate + acetyl-CoA (M00036)
